Terpenoid backbone biosynthesis in Paeniclostridium sordellii SSCC35109
Subsystem of AGORA2 Paeniclostridium sordellii SSCC35109, a genome-scale metabolic model of Paeniclostridium sordellii SSCC35109, version 2.01. It holds 14 reactions and 10 genes.
Reactions are grouped by the subsystem they have in other AGORA2 strains.

1. 1-deoxy-D-xylulose 5-phosphate synthase, EC 4.1.3.37
   Glyceraldehyde 3-phosphate + H+ + Pyruvate => CO2 + 1-deoxy-D-xylulose 5-phosphate  (cytoplasm)
   Genes: Paeniclostridium_sordellii_SSCC35109__.RAST.CDS.2659 or Paeniclostridium_sordellii_SSCC35109__.RAST.CDS.3260
   MetaNetX MNXR55306

2. 1-deoxy-D-xylulose reductoisomerase, reversible, EC 1.1.1.267
   1-deoxy-D-xylulose 5-phosphate + H+ + NADPH <=> 2-C-methyl-D-erythritol 4-phosphate + NADP+  (cytoplasm)
   Genes: Paeniclostridium_sordellii_SSCC35109__.RAST.CDS.2264
   MetaNetX MNXR1818

3. 2-C-methyl-D-erythritol 4-phosphate cytidylyltransferase, EC 2.7.7.60
   2-C-methyl-D-erythritol 4-phosphate + CTP + H+ => 4-(cytidine 5-diphospho)-2-C-methyl-D-erythritol + Diphosphate  (cytoplasm)
   Genes: Paeniclostridium_sordellii_SSCC35109__.RAST.CDS.2084
   MetaNetX MNXR69431

4. 4-(cytidine 5-diphospho)-2-C-methyl-D-erythritol kinase, EC 2.7.1.148
   4-(cytidine 5-diphospho)-2-C-methyl-D-erythritol + ATP => 2-phospho-4-(cytidine 5-diphospho)-2-C-methyl-D-erythritol + ADP + H+  (cytoplasm)
   Genes: Paeniclostridium_sordellii_SSCC35109__.RAST.CDS.3547
   MetaNetX MNXR1102

5. 2-C-methyl-D-erythritol 2,4-cyclodiphosphate synthase, EC 4.6.1.12
   2-phospho-4-(cytidine 5-diphospho)-2-C-methyl-D-erythritol => 2-C-methyl-D-erythritol 2,4-cyclodiphosphate + CMP  (cytoplasm)
   Genes: Paeniclostridium_sordellii_SSCC35109__.RAST.CDS.2085
   MetaNetX MNXR3474

6. 2C-methyl-D-erythritol 2,4 cyclodiphosphate dehydratase, EC 1.17.7.1
   2-C-methyl-D-erythritol 2,4-cyclodiphosphate + NADH => 1-hydroxy-2-methyl-2-(E)-butenyl 4-diphosphate + H2O + NAD+  (cytoplasm)
   Genes: Paeniclostridium_sordellii_SSCC35109__.RAST.CDS.2262
   MetaNetX MNXR55700

7. 1-hydroxy-2-methyl-2-(E)-butenyl 4-diphosphate reductase (dmpp), EC 1.17.1.2
   1-hydroxy-2-methyl-2-(E)-butenyl 4-diphosphate + H+ + NADH => Dimethylallyl diphosphate + H2O + NAD+  (cytoplasm)
   Genes: Paeniclostridium_sordellii_SSCC35109__.RAST.CDS.1569
   MetaNetX MNXR68731

8. 4-hydroxy-3-methylbut-2-enyl diphosphate reductase (NADP), reversible, EC 1.17.1.2
   1-hydroxy-2-methyl-2-(E)-butenyl 4-diphosphate + H+ + NADPH <=> Dimethylallyl diphosphate + H2O + NADP+  (cytoplasm)
   Genes: Paeniclostridium_sordellii_SSCC35109__.RAST.CDS.1569
   MetaNetX MNXR71767

9. 1-hydroxy-2-methyl-2-(E)-butenyl 4-diphosphate reductase (ipdp), EC 1.17.1.2
   1-hydroxy-2-methyl-2-(E)-butenyl 4-diphosphate + H+ + NADH => H2O + Isopentenyl diphosphate + NAD+  (cytoplasm)
   Genes: Paeniclostridium_sordellii_SSCC35109__.RAST.CDS.1569
   MetaNetX MNXR55660

10. geranylgeranyltranstransferase, EC 2.5.1.81
   2-trans,6-trans,10-trans-geranylgeranyl diphosphate(3-) + Isopentenyl diphosphate => all-trans-Pentaprenyl diphosphate + Diphosphate  (cytoplasm)
   Genes: Paeniclostridium_sordellii_SSCC35109__.RAST.CDS.2887 or Paeniclostridium_sordellii_SSCC35109__.RAST.CDS.2804
   MetaNetX MNXR71442

11. trans-pentaprenyltranstransferase, EC 2.5.1.90
   Isopentenyl diphosphate + all-trans-Pentaprenyl diphosphate => all-trans-Hexaprenyl diphosphate + Diphosphate  (cytoplasm)
   Genes: Paeniclostridium_sordellii_SSCC35109__.RAST.CDS.2804 or Paeniclostridium_sordellii_SSCC35109__.RAST.CDS.2887
   MetaNetX MNXR74519

12. trans-hexaprenyltranstransferase, EC 2.5.1.30
   all-trans-Hexaprenyl diphosphate + Isopentenyl diphosphate => all-trans-Heptaprenyl diphosphate + Diphosphate  (cytoplasm)
   Genes: (Paeniclostridium_sordellii_SSCC35109__.RAST.CDS.2887 or Paeniclostridium_sordellii_SSCC35109__.RAST.CDS.2804) and unknown gene
   MetaNetX MNXR69238

13. all-trans-Heptaprenyltransferase, EC 2.5.1.90
   all-trans-Heptaprenyl diphosphate + Isopentenyl diphosphate => all-trans-Octaprenyl diphosphate + Diphosphate  (cytoplasm)
   MetaNetX MNXR74518

14. isopentenyl-diphosphateNAD(P)+ oxidoreductase, EC 1.17.1.2
   1-hydroxy-2-methyl-2-(E)-butenyl 4-diphosphate + H+ + NADPH => H2O + Isopentenyl diphosphate + NADP+  (cytoplasm)
   Genes: Paeniclostridium_sordellii_SSCC35109__.RAST.CDS.1569
   MetaNetX MNXR57060

Genes: Paeniclostridium_sordellii_SSCC35109__.RAST.CDS.3547, Paeniclostridium_sordellii_SSCC35109__.RAST.CDS.1569, Paeniclostridium_sordellii_SSCC35109__.RAST.CDS.2264, Paeniclostridium_sordellii_SSCC35109__.RAST.CDS.2659, Paeniclostridium_sordellii_SSCC35109__.RAST.CDS.3260, Paeniclostridium_sordellii_SSCC35109__.RAST.CDS.2887, Paeniclostridium_sordellii_SSCC35109__.RAST.CDS.2804, Paeniclostridium_sordellii_SSCC35109__.RAST.CDS.2262, Paeniclostridium_sordellii_SSCC35109__.RAST.CDS.2085, Paeniclostridium_sordellii_SSCC35109__.RAST.CDS.2084